One subsystem of EMBL GEMs Aminobacter aminovorans KCTC 2477, a genome-scale metabolic model of Aminobacter aminovorans KCTC 2477: 3 reactions and 4 genes.
The model file names no subsystems; reactions are grouped by the subsystem or pathway that their identifiers have in BiGG, VMH, KEGG or MetaCyc, so a group may be only a fragment of its pathway.

1. L-alanine dehydrogenase, EC 1.4.1.1
   L-Alanine + H2O + NAD+ → H+ + NADH + Ammonium + Pyruvate  (cytosol)
   Genes: WP_067961809.1

2. Ornithine transacetylase, EC 2.3.1.35
   N2-Acetyl-L-ornithine + L-Glutamate ⇌ N-Acetyl-L-glutamate + Ornithine  (cytosol)
   Genes: WP_067957764.1 or WP_067960062.1

3. Phenylacetate-CoA ligase (hydroxyphenylacetate), EC 6.2.1.-
   ATP + CoA + 4-Hydroxyphenylacetate → AMP + Diphosphate + 4 Hydroxyphenylacetyl CoA C29H42N7O18P3S  (cytosol)
   Genes: WP_067967521.1

Subsystem: Amino Acid Metabolism